Cell wall organisation > hemicellulose > xyloglucan > modification and degradation > xyloglucan endotransglucosylase/hydrolase
Lupinus albus, MapMan bin assignment (PLAZA 5.0)

Identifier: 21.2.1.2.6
Parent bin: Cell wall organisation > hemicellulose > xyloglucan > modification and degradation

Genes assigned to this bin (3):
- Lalb_Chr01g0004561
- Lalb_Chr20g0112561
- Lalb_Chr21g0315061
